Organism: Propionibacterium australiense. Proteins placed by automatic annotation (unreviewed entries).

Sub-pathway: (S)-lactate from pyruvate
Step 1 of 1: L-lactate dehydrogenase (EC 1.1.1.27). Genes: ldh (PROPAUS_2650, A0A383S9E8)
  (S)-lactate + NAD(+) = pyruvate + NADH + H(+) [RHEA:23444]

Pathway: pyruvate fermentation to lactate (fermentation) in Propionibacterium australiense.
